# Vesicle trafficking > multi-pathway trafficking regulation > vesicle tethering > HOPS/CORVET tethering complexes

Organism: Solanum lycopersicum
Source: MapMan bin assignment (MapMan store resource 539)

Vesicle trafficking > multi-pathway trafficking regulation > vesicle tethering > HOPS/CORVET tethering complexes > component VPS11 (1):
LOC101255601

Vesicle trafficking > multi-pathway trafficking regulation > vesicle tethering > HOPS/CORVET tethering complexes > component VPS16/VCL1 (1):
LOC101250423

Vesicle trafficking > multi-pathway trafficking regulation > vesicle tethering > HOPS/CORVET tethering complexes > component VPS18 (1):
- LOC101246251 (vacuolar sorting protein 18)

Vesicle trafficking > multi-pathway trafficking regulation > vesicle tethering > HOPS/CORVET tethering complexes > component VPS33 (1):
- LOC101263813 (vacuolar protein-sorting-associated protein 33 homolog)

Vesicle trafficking > multi-pathway trafficking regulation > vesicle tethering > HOPS/CORVET tethering complexes > HOPS-specific component VPS39 (2):
- LOC101266347 (vacuolar sorting protein 39-like)
- LOC101260684 (vacuolar sorting protein 39)

Vesicle trafficking > multi-pathway trafficking regulation > vesicle tethering > HOPS/CORVET tethering complexes > HOPS-specific component VPS41/VAM2 (2):
- LOC101265892 (vacuolar protein sorting-associated protein 41 homolog)
- tVPS41 (VPS41)

Vesicle trafficking > multi-pathway trafficking regulation > vesicle tethering > HOPS/CORVET tethering complexes > CORVET-specific component VPS3 (1):
Solyc05g015210

Vesicle trafficking > multi-pathway trafficking regulation > vesicle tethering > HOPS/CORVET tethering complexes > CORVET-specific component VPS8 (1):
Solyc05g044610

Identifier: 22.5.2.9
Parent bin: Vesicle trafficking > multi-pathway trafficking regulation > vesicle tethering
Child terms with annotated genes: Vesicle trafficking > multi-pathway trafficking regulation > vesicle tethering > HOPS/CORVET tethering complexes > component VPS11 (1); Vesicle trafficking > multi-pathway trafficking regulation > vesicle tethering > HOPS/CORVET tethering complexes > component VPS16/VCL1 (1); Vesicle trafficking > multi-pathway trafficking regulation > vesicle tethering > HOPS/CORVET tethering complexes > component VPS18 (1); Vesicle trafficking > multi-pathway trafficking regulation > vesicle tethering > HOPS/CORVET tethering complexes > component VPS33 (1); Vesicle trafficking > multi-pathway trafficking regulation > vesicle tethering > HOPS/CORVET tethering complexes > HOPS-specific component VPS39 (2); Vesicle trafficking > multi-pathway trafficking regulation > vesicle tethering > HOPS/CORVET tethering complexes > HOPS-specific component VPS41/VAM2 (2); Vesicle trafficking > multi-pathway trafficking regulation > vesicle tethering > HOPS/CORVET tethering complexes > CORVET-specific component VPS3 (1); Vesicle trafficking > multi-pathway trafficking regulation > vesicle tethering > HOPS/CORVET tethering complexes > CORVET-specific component VPS8 (1)
